# Mismatch repair - Paraclostridium bifermentans
KEGG pathway pbif03430
Organism: Paraclostridium bifermentans (Prokaryotes > Bacteria > Clostridia > Paraclostridium)
Genes are placed on KEGG's reference pathway by orthology. The organism may not use every step.
Only part of this genome's gene assignments is listed here.
Class: Genetic Information Processing > Replication and repair

[Genes]
- ligA (KXZ80_01510): NAD-dependent DNA ligase LigA [K01972; EC 6.5.1.2]
- KXZ80_01435: DNA polymerase III subunit alpha [K02337; EC 2.7.7.7]
- dnaN (KXZ80_00010): DNA polymerase III subunit beta [K02338; EC 2.7.7.7]
- holA (KXZ80_03380): DNA polymerase III subunit delta [K02340; EC 2.7.7.7]
- KXZ80_00900: AAA family ATPase [K02341; EC 2.7.7.7]
- KXZ80_03860: 3'-5' exonuclease [K02342; EC 2.7.7.7]
- dnaX (KXZ80_00105): DNA polymerase III subunit gamma/tau [K02343; EC 2.7.7.7]
- ssb (KXZ80_06300): single-strand DNA-binding protein [K03111]
- ssb (KXZ80_15970): single-strand DNA-binding protein [K03111]
- mutS (KXZ80_10130): DNA mismatch repair protein MutS [K03555]
- xseA (KXZ80_12670): exodeoxyribonuclease VII large subunit [K03601; EC 3.1.11.6]
- xseB (KXZ80_12665): exodeoxyribonuclease VII small subunit [K03602; EC 3.1.11.6]
- KXZ80_02845: ATP-dependent helicase [K03657; EC 5.6.2.4]
- KXZ80_07130: UvrD-helicase domain-containing protein [K03657; EC 5.6.2.4]
- KXZ80_13845: ATP-dependent helicase [K03657; EC 5.6.2.4]
- KXZ80_14340: DUF3553 domain-containing protein [K03657; EC 5.6.2.4]
- KXZ80_16445: AAA family ATPase [K03657; EC 5.6.2.4]
- KXZ80_04290: PolC-type DNA polymerase III [K03763; EC 2.7.7.7]
- recJ (KXZ80_13605): single-stranded-DNA-specific exonuclease [K07462; EC 3.1.-.-]
